A KEGG organism pathway
Organism: Bradyrhizobium brasilense CB627 (Prokaryotes > Bacteria > Alphaproteobacteria > Bradyrhizobium)
The steps and any description are KEGG's general ones. This genome's genes are matched to them by orthology.

Interactions and regulation (reference wiring, genes placed by orthology)
QA636_30740 [acrA]/QA636_38500 [acrA]/QA636_42465 [acrA] binds QA636_02625 [acrB] group (QA636_02625 [acrB], QA636_30745 [acrB], QA636_38495 [acrB], QA636_41145 [acrB], QA636_42460 [acrB]).
The complex of QA636_30740 [acrA]/QA636_38500 [acrA]/QA636_42465 [acrA] + QA636_02625 [acrB] group binds QA636_22310 [tolC]/QA636_30160 [tolC].
lpxA activates KDO2-lipid A.

Genes
QA636_01675: N-acetylmuramoyl-L-alanine amidase [K01448; EC 3.5.1.28]
QA636_24110: N-acetylmuramoyl-L-alanine amidase [K01448; EC 3.5.1.28]
QA636_13635: Do family serine endopeptidase [K04771; EC 3.4.21.107]
QA636_15400: trypsin-like peptidase domain-containing protein [K04771; EC 3.4.21.107]
QA636_24370: trypsin-like peptidase domain-containing protein [K04771; EC 3.4.21.107]
QA636_29535: Do family serine endopeptidase [K04771; EC 3.4.21.107]
QA636_30740: efflux RND transporter periplasmic adaptor subunit [K03585]
QA636_38500: efflux RND transporter periplasmic adaptor subunit [K03585]
QA636_42465: efflux RND transporter periplasmic adaptor subunit [K03585]
QA636_02625: efflux RND transporter permease subunit [K18138]
QA636_30745: efflux RND transporter permease subunit [K18138]
QA636_38495: multidrug efflux RND transporter permease subunit [K18138]
QA636_41145: multidrug efflux RND transporter permease subunit [K18138]
QA636_42460: multidrug efflux RND transporter permease subunit [K18138]
QA636_22310: TolC family outer membrane protein [K12340]
QA636_30160: TolC family outer membrane protein [K12340]
lpxA (QA636_21735): acyl-ACP--UDP-N-acetylglucosamine O-acyltransferase [K00677; EC 2.3.1.129]

Name of this pathway: Cationic antimicrobial peptide (CAMP) resistance - Bradyrhizobium brasilense CB627
KEGG pathway bbra01503
Class: Human Diseases > Drug resistance: antimicrobial
